Fatty acid biosynthesis in Nocardioides marinus

Class: Lipid metabolism. Proteins placed by automatic annotation (unreviewed entries).

Member: beta-ketoacyl-[acyl-carrier-protein] synthase III (EC 2.3.1.180). Genes: fabH (BKA05_001290, A0A7Z0C1F9)
  malonyl-[ACP] + acetyl-CoA + H(+) = 3-oxobutanoyl-[ACP] + CO2 + CoA [RHEA:12080]
Other members. Genes: acpP (BKA05_001289, A0A7Z0C455)
